Arginine biosynthesis in Clostridium colinum DSM 6011

Genome GCF_940677205.1 (Clostridia); 2 of 12 orthologous groups present.

- CarA, Carbamoylphosphate synthase small subunit (COG0505; EC 6.3.5.5): NBW53_RS03690 (WP_250278998.1, 354 aa)
- CarB, Carbamoylphosphate synthase large subunit (COG0458; EC 6.3.5.5): NBW53_RS03695 (WP_250278737.1, 1071 aa)
Not found in this genome: ArgA (COG1246), ArgJ (COG1364), ArgB (COG0548), ArgC (COG0002), ArgD (COG0160), ArgD (COG4992), ArgE (COG0624), ArgF (COG0078), ArgG (COG0137), ArgH (COG0165)
